RNA processing > pre-mRNA splicing > U6-associated LSm accessory ribonucleoprotein complex
Petunia axillaris, MapMan bin assignment (PLAZA 5.0)

Identifier: 16.2.3
Parent bin: RNA processing > pre-mRNA splicing
Child terms with annotated genes: RNA processing > pre-mRNA splicing > U6-associated LSm accessory ribonucleoprotein complex > component LSm1 (3); RNA processing > pre-mRNA splicing > U6-associated LSm accessory ribonucleoprotein complex > component LSm2 (1); RNA processing > pre-mRNA splicing > U6-associated LSm accessory ribonucleoprotein complex > component LSm3 (2); RNA processing > pre-mRNA splicing > U6-associated LSm accessory ribonucleoprotein complex > component LSm4 (1); RNA processing > pre-mRNA splicing > U6-associated LSm accessory ribonucleoprotein complex > component LSm5 (2); RNA processing > pre-mRNA splicing > U6-associated LSm accessory ribonucleoprotein complex > component LSm6 (2); RNA processing > pre-mRNA splicing > U6-associated LSm accessory ribonucleoprotein complex > component LSm7 (1); RNA processing > pre-mRNA splicing > U6-associated LSm accessory ribonucleoprotein complex > component LSm8 (1)

RNA processing > pre-mRNA splicing > U6-associated LSm accessory ribonucleoprotein complex > component LSm1 (3):
Peaxi162Scf00038g02026, Peaxi162Scf00207g01428, Peaxi162Scf00928g00141

RNA processing > pre-mRNA splicing > U6-associated LSm accessory ribonucleoprotein complex > component LSm2 (1):
Peaxi162Scf00980g00016

RNA processing > pre-mRNA splicing > U6-associated LSm accessory ribonucleoprotein complex > component LSm3 (2):
Peaxi162Scf00025g02218 Peaxi162Scf00583g00530

RNA processing > pre-mRNA splicing > U6-associated LSm accessory ribonucleoprotein complex > component LSm4 (1):
Peaxi162Scf00037g01217

RNA processing > pre-mRNA splicing > U6-associated LSm accessory ribonucleoprotein complex > component LSm5 (2):
Peaxi162Scf00047g01222, Peaxi162Scf00122g00811

RNA processing > pre-mRNA splicing > U6-associated LSm accessory ribonucleoprotein complex > component LSm6 (2):
Peaxi162Scf00003g04837, Peaxi162Scf00483g00211

RNA processing > pre-mRNA splicing > U6-associated LSm accessory ribonucleoprotein complex > component LSm7 (1):
Peaxi162Scf00200g01315

RNA processing > pre-mRNA splicing > U6-associated LSm accessory ribonucleoprotein complex > component LSm8 (1):
Peaxi162Scf00526g00052
